# Purine metabolism - Ralstonia syzygii subsp. celebesensis
KEGG pathway rsg00230
Organism: Ralstonia syzygii subsp. celebesensis (Prokaryotes > Bacteria > Betaproteobacteria > Ralstonia)
Derived from the reference map by orthology, which does not show that the pathway is active here.
Only part of this genome's gene assignments is listed here.
Class: Metabolism > Nucleotide metabolism

De novo purine biosynthesis, PRPP + glutamine => IMP (module M00048, complete in this genome):
Step 1: 5-Phospho-alpha-D-ribose 1-diphosphate + L-Glutamine => 5-Phosphoribosylamine. 5-Phosphoribosylamine + Diphosphate + L-Glutamate <=> L-Glutamine + 5-Phospho-alpha-D-ribose 1-diphosphate + H2O (R01072, EC 2.4.2.14). Catalysed by amidophosphoribosyltransferase: purF (JK151_21140).
Step 2: 5-Phosphoribosylamine => 5'-Phosphoribosylglycinamide. ATP + 5-Phosphoribosylamine + Glycine <=> ADP + Orthophosphate + 5'-Phosphoribosylglycinamide (R04144, EC 6.3.4.13). Catalysed by phosphoribosylamine---glycine ligase: purD (JK151_08605).
Step 3: 5'-Phosphoribosylglycinamide => 5'-Phosphoribosyl-N-formylglycinamide. 10-Formyltetrahydrofolate + 5'-Phosphoribosylglycinamide <=> Tetrahydrofolate + 5'-Phosphoribosyl-N-formylglycinamide (R04325, EC 2.1.2.2). Catalysed by phosphoribosylglycinamide formyltransferase 1: JK151_17645.
Step 4: 5'-Phosphoribosyl-N-formylglycinamide => 2-(Formamido)-N1-(5'-phosphoribosyl)acetamidine. ATP + 5'-Phosphoribosyl-N-formylglycinamide + L-Glutamine + H2O <=> ADP + Orthophosphate + 2-(Formamido)-N1-(5'-phosphoribosyl)acetamidine + L-Glutamate (R04463, EC 6.3.5.3). Catalysed by phosphoribosylformylglycinamidine synthase: purL (JK151_06665).
Step 5: 2-(Formamido)-N1-(5'-phosphoribosyl)acetamidine => Aminoimidazole ribotide. ATP + 2-(Formamido)-N1-(5'-phosphoribosyl)acetamidine <=> ADP + Orthophosphate + Aminoimidazole ribotide (R04208, EC 6.3.3.1). Catalysed by phosphoribosylformylglycinamidine cyclo-ligase: purM (JK151_07500).
Step 6: Aminoimidazole ribotide => 5-Carboxyamino-1-(5-phospho-D-ribosyl)imidazole. ATP + Aminoimidazole ribotide + HCO3- <=> ADP + Orthophosphate + 5-Carboxyamino-1-(5-phospho-D-ribosyl)imidazole (R07404, EC 6.3.4.18). Catalysed by 5-(carboxyamino)imidazole ribonucleotide synthase: JK151_05535.
Step 7: 5-Carboxyamino-1-(5-phospho-D-ribosyl)imidazole <=> 1-(5-Phospho-D-ribosyl)-5-amino-4-imidazolecarboxylate (R07405, EC 5.4.99.18). Catalysed by 5-(carboxyamino)imidazole ribonucleotide mutase: purE (JK151_05540).
Step 8: 1-(5-Phospho-D-ribosyl)-5-amino-4-imidazolecarboxylate <=> 1-(5'-Phosphoribosyl)-5-amino-4-(N-succinocarboxamide)-imidazole. ATP + 1-(5-Phospho-D-ribosyl)-5-amino-4-imidazolecarboxylate + L-Aspartate <=> ADP + Orthophosphate + 1-(5'-Phosphoribosyl)-5-amino-4-(N-succinocarboxamide)-imidazole (R04591, EC 6.3.2.6). Catalysed by phosphoribosylaminoimidazole-succinocarboxamide synthase: JK151_05545.
Step 9: 1-(5'-Phosphoribosyl)-5-amino-4-(N-succinocarboxamide)-imidazole <=> 1-(5'-Phosphoribosyl)-5-amino-4-imidazolecarboxamide. 1-(5'-Phosphoribosyl)-5-amino-4-(N-succinocarboxamide)-imidazole <=> Fumarate + 1-(5'-Phosphoribosyl)-5-amino-4-imidazolecarboxamide (R04559, EC 4.3.2.2). Catalysed by adenylosuccinate lyase: purB (JK151_14575).
Step 10: 1-(5'-Phosphoribosyl)-5-amino-4-imidazolecarboxamide => 1-(5'-Phosphoribosyl)-5-formamido-4-imidazolecarboxamide. 10-Formyltetrahydrofolate + 1-(5'-Phosphoribosyl)-5-amino-4-imidazolecarboxamide <=> Tetrahydrofolate + 1-(5'-Phosphoribosyl)-5-formamido-4-imidazolecarboxamide (R04560, EC 2.1.2.3). Catalysed by phosphoribosylaminoimidazolecarboxamide formyltransferase / IMP cyclohydrolase: purH (JK151_00325).
Step 11: 1-(5'-Phosphoribosyl)-5-formamido-4-imidazolecarboxamide <=> IMP. IMP + H2O <=> 1-(5'-Phosphoribosyl)-5-formamido-4-imidazolecarboxamide (R01127, EC 3.5.4.10). Catalysed by phosphoribosylaminoimidazolecarboxamide formyltransferase / IMP cyclohydrolase: purH.

Purine degradation, xanthine => urea (module M00546, complete in this genome):
Step 1: Xanthine => Urate. Xanthine + NAD+ + H2O <=> Urate + NADH + H+ (R02103, EC 1.17.1.4). Catalysed by xanthine dehydrogenase small subunit: xdhA (JK151_16550); xanthine dehydrogenase large subunit: xdhB (JK151_16555).
Step 2: Urate => 5-Hydroxyisourate. Urate + NADH + H+ + Oxygen <=> 5-Hydroxyisourate + NAD+ + H2O (R09514, EC 1.14.13.113). Catalysed by FAD-dependent urate hydroxylase: JK151_20890.
Step 3: 5-Hydroxyisourate => 5-Hydroxy-2-oxo-4-ureido-2,5-dihydro-1H-imidazole-5-carboxylate. 5-Hydroxyisourate + H2O <=> 5-Hydroxy-2-oxo-4-ureido-2,5-dihydro-1H-imidazole-5-carboxylate (R06601, EC 3.5.2.17). Catalysed by 5-hydroxyisourate hydrolase: uraH (JK151_12990).
Step 4: 5-Hydroxy-2-oxo-4-ureido-2,5-dihydro-1H-imidazole-5-carboxylate => (S)-Allantoin. 5-Hydroxy-2-oxo-4-ureido-2,5-dihydro-1H-imidazole-5-carboxylate <=> (S)-Allantoin + CO2 (R06604, EC 4.1.1.97). Catalysed by 2-oxo-4-hydroxy-4-carboxy-5-ureidoimidazoline decarboxylase: uraD (JK151_13015).
Step 5: (S)-Allantoin <=> Allantoate. (S)-Allantoin + H2O <=> Allantoate (R02425, EC 3.5.2.5). Catalysed by allantoinase: puuE (JK151_13010).
Step 6: Allantoate <=> Urea. Allantoate + H2O <=> (S)-Ureidoglycolate + Urea (R02422, EC 3.5.3.4). Catalysed by allantoicase: alc (JK151_01570).

Adenine ribonucleotide degradation, AMP => Urate (module M00958, complete in this genome):
Step 1: AMP => IMP. Reaction R00181.
Step 2: IMP => Inosine. IMP + H2O <=> Inosine + Orthophosphate (R01126, EC 3.1.3.5). Catalysed by 5'/3'-nucleotidase: surE (JK151_09990).
Step 3: From the substrate of step 1: AMP => Adenosine. AMP + H2O <=> Adenosine + Orthophosphate (R00183, EC 3.1.3.5). Catalysed by 5'/3'-nucleotidase: surE.
Step 4: Adenosine => Inosine. Adenosine + H2O <=> Inosine + Ammonia (R01560, EC 3.5.4.4). Catalysed by purine-nucleoside/S-methyl-5'-thioadenosine phosphorylase / adenosine deaminase: pgeF (JK151_06160).
Step 5: Inosine <=> Hypoxanthine. Inosine + Orthophosphate <=> Hypoxanthine + alpha-D-Ribose 1-phosphate (R01863, EC 2.4.2.1). Catalysed by purine-nucleoside/S-methyl-5'-thioadenosine phosphorylase / adenosine deaminase: pgeF; purine/pyrimidine-nucleoside phosphorylase: JK151_07605.
Step 6: Hypoxanthine => Xanthine. Hypoxanthine + NAD+ + H2O <=> Xanthine + NADH + H+ (R01768, EC 1.17.1.4). Catalysed by xanthine dehydrogenase small subunit: xdhA; xanthine dehydrogenase large subunit: xdhB.
Step 7: Xanthine => Urate. Reaction R02103 (xdhA, xdhB), as in step 1 of module M00546.

Guanine ribonucleotide biosynthesis, IMP => GDP,GTP (module M00050, complete in this genome):
Step 1: IMP => Xanthosine 5'-phosphate. IMP + NAD+ + H2O <=> Xanthosine 5'-phosphate + NADH + H+ (R01130, EC 1.1.1.205). Catalysed by IMP dehydrogenase: guaB (JK151_11480).
Step 2: Xanthosine 5'-phosphate => GMP. ATP + Xanthosine 5'-phosphate + Ammonia <=> AMP + Diphosphate + GMP (R01230, EC 6.3.5.2). Catalysed by GMP synthase (glutamine-hydrolysing): JK151_09720, guaA (JK151_11490). Alternatively: ATP + Xanthosine 5'-phosphate + L-Glutamine + H2O <=> AMP + Diphosphate + GMP + L-Glutamate (R01231, EC 6.3.5.2). Catalysed by GMP synthase (glutamine-hydrolysing): JK151_09720, guaA.
Step 3: GMP <=> GDP. ATP + GMP <=> ADP + GDP (R00332, EC 2.7.4.8). Catalysed by guanylate kinase: gmk (JK151_08795).
Step 4: GDP <=> GTP. ATP + GDP <=> ADP + GTP (R00330, EC 2.7.4.6). Catalysed by nucleoside-diphosphate kinase: ndk (JK151_10025).

Adenine ribonucleotide biosynthesis, IMP => ADP,ATP (module M00049, complete in this genome):
Step 1: IMP => N6-(1,2-Dicarboxyethyl)-AMP. GTP + IMP + L-Aspartate <=> GDP + Orthophosphate + N6-(1,2-Dicarboxyethyl)-AMP (R01135, EC 6.3.4.4). Catalysed by adenylosuccinate synthase: JK151_10100.
Step 2: N6-(1,2-Dicarboxyethyl)-AMP => AMP. N6-(1,2-Dicarboxyethyl)-AMP <=> Fumarate + AMP (R01083, EC 4.3.2.2). Catalysed by adenylosuccinate lyase: purB.
Step 3: AMP <=> ADP. ATP + AMP <=> 2 ADP (R00127, EC 2.7.4.3). Catalysed by adenylate kinase: adk (JK151_07685).
Step 4: ADP <=> ATP. ATP + NDP <=> ADP + Nucleoside triphosphate (R00331, EC 2.7.4.6). Catalysed by nucleoside-diphosphate kinase: ndk.

Deoxyribonucleotide biosynthesis, ADP/GDP/CDP/UDP => dATP/dGTP/dCTP/dUTP (module M00053, complete in this genome):
Step 1: ADP => dADP. dADP + Thioredoxin disulfide + H2O <=> Thioredoxin + ADP (R02017, EC 1.17.4.1). Catalysed by ribonucleoside-diphosphate reductase alpha chain: JK151_14995; ribonucleoside-diphosphate reductase beta chain: JK151_14990.
Step 2: dADP <=> dATP. ATP + dADP <=> ADP + dATP (R01137, EC 2.7.4.6). Catalysed by nucleoside-diphosphate kinase: ndk.
Step 3: New starting compound: GDP => dGDP. dGDP + Thioredoxin disulfide + H2O <=> GDP + Thioredoxin (R02019, EC 1.17.4.1). Catalysed by ribonucleoside-diphosphate reductase alpha chain: JK151_14995; ribonucleoside-diphosphate reductase beta chain: JK151_14990.
Step 4: dGDP <=> dGTP. ATP + dGDP <=> ADP + dGTP (R01857, EC 2.7.4.6). Catalysed by nucleoside-diphosphate kinase: ndk.
Step 5: New starting compound: CDP => dCDP. dCDP + Thioredoxin disulfide + H2O <=> Thioredoxin + CDP (R02024, EC 1.17.4.1). Catalysed by ribonucleoside-diphosphate reductase alpha chain: JK151_14995; ribonucleoside-diphosphate reductase beta chain: JK151_14990.
Step 6: dCDP => dCTP. ATP + dCDP <=> ADP + dCTP (R02326, EC 2.7.4.6). Catalysed by nucleoside-diphosphate kinase: ndk.
Step 7: New starting compound: UDP => dUDP. dUDP + Thioredoxin disulfide + H2O <=> Thioredoxin + UDP (R02018, EC 1.17.4.1). Catalysed by ribonucleoside-diphosphate reductase alpha chain: JK151_14995; ribonucleoside-diphosphate reductase beta chain: JK151_14990.
Step 8: dUDP => dUTP. ATP + dUDP <=> ADP + dUTP (R02331, EC 2.7.4.6). Catalysed by nucleoside-diphosphate kinase: ndk.

Guanine ribonucleotide degradation, GMP => Urate (module M00959, complete in this genome):
Step 1: GMP => Guanosine. GMP + H2O <=> Guanosine + Orthophosphate (R01227, EC 3.1.3.5). Catalysed by 5'/3'-nucleotidase: surE.
Step 2: Guanosine <=> Guanine. Guanosine + Orthophosphate <=> Guanine + alpha-D-Ribose 1-phosphate (R02147, EC 2.4.2.1). Catalysed by purine-nucleoside/S-methyl-5'-thioadenosine phosphorylase / adenosine deaminase: pgeF; purine/pyrimidine-nucleoside phosphorylase: JK151_07605.
Step 3: Guanine => Xanthine. Guanine + H2O <=> Xanthine + Ammonia (R01676, EC 3.5.4.3). Catalysed by guanine deaminase: guaD (JK151_16570).
Step 4: Xanthine => Urate. Reaction R02103 (xdhA, xdhB), as in step 1 of module M00546.

Further reactions:
- D-Ribose 5-phosphate => 5-Phospho-alpha-D-ribose 1-diphosphate. ATP + D-Ribose 5-phosphate <=> AMP + 5-Phospho-alpha-D-ribose 1-diphosphate (R01049, EC 2.7.6.1). Catalysed by ribose-phosphate pyrophosphokinase: JK151_03400.
- 1-(5'-Phosphoribosyl)-5-amino-4-imidazolecarboxamide <=> 5-Amino-4-imidazolecarboxyamide. 1-(5'-Phosphoribosyl)-5-amino-4-imidazolecarboxamide + Diphosphate <=> 5-Amino-4-imidazolecarboxyamide + 5-Phospho-alpha-D-ribose 1-diphosphate (R04378, EC 2.4.2.7). Catalysed by adenine phosphoribosyltransferase: JK151_03285.
- AMP => Adenine. AMP + H2O <=> Adenine + D-Ribose 5-phosphate (R00182, EC 3.2.2.4). Catalysed by AMP nucleosidase: JK151_04965.
- Adenine => Hypoxanthine. Adenine + H2O <=> Hypoxanthine + Ammonia (R01244, EC 3.5.4.2). Catalysed by adenine deaminase: JK151_16565.
- Hypoxanthine => IMP. IMP + Diphosphate <=> Hypoxanthine + 5-Phospho-alpha-D-ribose 1-diphosphate (R01132, EC 2.4.2.8). Catalysed by hypoxanthine phosphoribosyltransferase: JK151_15030.
- dAMP <=> dADP. ATP + dAMP <=> ADP + dADP (R01547, EC 2.7.4.3). Catalysed by adenylate kinase: adk.
- dAMP <=> Deoxyadenosine. dAMP + H2O <=> Deoxyadenosine + Orthophosphate (R02088, EC 3.1.3.5, 3.1.3.89). Catalysed by 5'/3'-nucleotidase: surE; 5'-nucleotidase: JK151_09270.
- AMP <=> Adenine. AMP + Diphosphate <=> Adenine + 5-Phospho-alpha-D-ribose 1-diphosphate (R00190, EC 2.4.2.7). Catalysed by adenine phosphoribosyltransferase: JK151_03285.
- Adenosine <=> AMP. ATP + Adenosine <=> ADP + AMP (R00185, EC 2.7.1.20). Catalysed by adenosine kinase: JK151_14930.
- Adenosine <=> Adenine. Adenosine + Orthophosphate <=> Adenine + alpha-D-Ribose 1-phosphate (R01561, EC 2.4.2.1). Catalysed by purine-nucleoside/S-methyl-5'-thioadenosine phosphorylase / adenosine deaminase: pgeF; purine/pyrimidine-nucleoside phosphorylase: JK151_07605.
- Xanthine => Xanthosine 5'-phosphate. Xanthosine 5'-phosphate + Diphosphate <=> Xanthine + 5-Phospho-alpha-D-ribose 1-diphosphate (R02142, EC 2.4.2.8). Catalysed by hypoxanthine phosphoribosyltransferase: JK151_15030.
- Xanthosine 5'-phosphate => Xanthosine. Xanthosine 5'-phosphate + H2O <=> Xanthosine + Orthophosphate (R02719, EC 3.1.3.5). Catalysed by 5'/3'-nucleotidase: surE.
- Xanthosine <=> Xanthine. Xanthosine + Orthophosphate <=> Xanthine + alpha-D-Ribose 1-phosphate (R02297, EC 2.4.2.1). Catalysed by purine/pyrimidine-nucleoside phosphorylase: JK151_07605.
- (S)-Ureidoglycolate <=> Urea + Glyoxylate. (S)-Ureidoglycolate <=> Glyoxylate + Urea (R00776, EC 4.3.2.3). Catalysed by ureidoglycolate lyase: JK151_01575.
- Urea => HCO3- + Ammonia. Urea + 2 H2O <=> HCO3- + 2 Ammonia (R13420, EC 3.5.1.5). Catalysed by urease subunit alpha: ureC (JK151_12625); urease subunit beta: JK151_12630; urease subunit gamma: JK151_12640.
- ADP => P1,P4-Bis(5'-adenosyl)tetraphosphate. ADP + ATP <=> Orthophosphate + P1,P4-Bis(5'-adenosyl)tetraphosphate (R00126, EC 2.7.7.53). Catalysed by sulfate adenylyltransferase (ADP) / ATP adenylyltransferase: JK151_06790.
- P1,P4-Bis(5'-adenosyl)tetraphosphate => ADP. P1,P4-Bis(5'-adenosyl)tetraphosphate + H2O <=> 2 ADP (R00125, EC 3.6.1.41). Catalysed by bis(5'-nucleosyl)-tetraphosphatase (symmetrical): JK151_01155.
- 3',5'-Cyclic AMP => AMP. 3',5'-Cyclic AMP + H2O <=> AMP (R00191, EC 3.1.4.53). Catalysed by 3',5'-cyclic-AMP phosphodiesterase: JK151_18910.
- Guanine => GMP. GMP + Diphosphate <=> Guanine + 5-Phospho-alpha-D-ribose 1-diphosphate (R01229, EC 2.4.2.8). Catalysed by hypoxanthine phosphoribosyltransferase: JK151_15030.
- dGTP => dGMP. dGTP + H2O <=> dGMP + Diphosphate (R01855, EC 3.6.1.-). Catalysed by XTP/dITP diphosphohydrolase: rdgB (JK151_08770).
- dGMP <=> Deoxyguanosine. dGMP + H2O <=> Deoxyguanosine + Orthophosphate (R01968, EC 3.1.3.5, 3.1.3.89). Catalysed by 5'/3'-nucleotidase: surE; 5'-nucleotidase: JK151_09270.
- dGMP <=> dGDP. ATP + dGMP <=> ADP + dGDP (R02090, EC 2.7.4.8). Catalysed by guanylate kinase: gmk.
- N6-Succino-2-amino-2'-deoxyadenylate => dZMP. N6-Succino-2-amino-2'-deoxyadenylate <=> dZMP + Fumarate (R12851, EC 4.3.2.2). Catalysed by adenylosuccinate lyase: purB.
- dZMP => dZDP. dZMP + ATP <=> dZDP + ADP (R12852, EC 2.7.4.8). Catalysed by guanylate kinase: gmk.
- dZDP => dZTP. dZDP + ATP <=> dZTP + ADP (R12853, EC 2.7.4.6). Catalysed by nucleoside-diphosphate kinase: ndk.
- dGTP => Deoxyguanosine. dGTP + H2O <=> Deoxyguanosine + Triphosphate (R01856, EC 3.1.5.1). Catalysed by dGTPase: JK151_15895.
- GTP => Guanosine 3'-diphosphate 5'-triphosphate. ATP + GTP <=> AMP + Guanosine 3'-diphosphate 5'-triphosphate (R00429, EC 2.7.6.5). Catalysed by GTP pyrophosphokinase: JK151_07015; GTP diphosphokinase / guanosine-3',5'-bis(diphosphate) 3'-diphosphatase: JK151_08805; GTP pyrophosphokinase: JK151_01700, JK151_20585.
- Guanosine 3',5'-bis(diphosphate) <=> GDP. Guanosine 3',5'-bis(diphosphate) + H2O <=> GDP + Diphosphate (R00336, EC 3.1.7.2). Catalysed by GTP diphosphokinase / guanosine-3',5'-bis(diphosphate) 3'-diphosphatase: JK151_08805.
- IDP <=> ITP. ATP + IDP <=> ADP + ITP (R00722, EC 2.7.4.6). Catalysed by nucleoside-diphosphate kinase: ndk.
- ITP => IMP. ITP + H2O <=> IMP + Diphosphate (R00720, EC 3.6.1.66). Catalysed by XTP/dITP diphosphohydrolase: rdgB.
- ADP-ribose => D-Ribose 5-phosphate. ADP-ribose + H2O <=> AMP + D-Ribose 5-phosphate (R01054, EC 3.6.1.13, 3.6.1.-). Catalysed by ADP-ribose diphosphatase: JK151_12700.
- alpha-D-Ribose 1-phosphate <=> D-Ribose 5-phosphate (R01057, EC 5.4.2.2). Catalysed by phosphomannomutase / phosphoglucomutase: JK151_01210.
- XTP => Xanthosine 5'-phosphate. XTP + H2O <=> Xanthosine 5'-phosphate + Diphosphate (R02720, EC 3.6.1.66). Catalysed by XTP/dITP diphosphohydrolase: rdgB.
- dIDP <=> dITP. ATP + dIDP <=> ADP + dITP (R03530, EC 2.7.4.6). Catalysed by nucleoside-diphosphate kinase: ndk.
- dITP => 2'-Deoxyinosine 5'-phosphate. dITP + H2O <=> 2'-Deoxyinosine 5'-phosphate + Diphosphate (R03531, EC 3.6.1.66). Catalysed by XTP/dITP diphosphohydrolase: rdgB.
- 2',3'-Cyclic AMP => 3'-AMP. 2',3'-Cyclic AMP + H2O <=> 3'-AMP (R03537, EC 3.1.4.16). Catalysed by 2',3'-cyclic-nucleotide 2'-phosphodiesterase / 3'-nucleotidase: JK151_02730.
- 3'-AMP => Adenosine. 3'-AMP + H2O <=> Adenosine + Orthophosphate (R01562, EC 3.1.3.6). Catalysed by 2',3'-cyclic-nucleotide 2'-phosphodiesterase / 3'-nucleotidase: JK151_02730; 5'/3'-nucleotidase: surE.
- 2',3'-Cyclic GMP => Guanosine 3'-phosphate. 2',3'-Cyclic GMP + H2O <=> Guanosine 3'-phosphate (R05135, EC 3.1.4.16). Catalysed by 2',3'-cyclic-nucleotide 2'-phosphodiesterase / 3'-nucleotidase: JK151_02730.
- Guanosine 3'-phosphate => Guanosine. Guanosine 3'-phosphate + H2O <=> Guanosine + Orthophosphate (R02148, EC 3.1.3.6). Catalysed by 2',3'-cyclic-nucleotide 2'-phosphodiesterase / 3'-nucleotidase: JK151_02730; 5'/3'-nucleotidase: surE.
- Sulfate => Adenylyl sulfate. ATP + Sulfate <=> Diphosphate + Adenylyl sulfate (R00529, EC 2.7.7.4). Catalysed by sulfate adenylyltransferase subunit 1: JK151_17475; sulfate adenylyltransferase subunit 2: cysD (JK151_17480).
- Adenylyl sulfate => 3'-Phosphoadenylyl sulfate. ATP + Adenylyl sulfate <=> ADP + 3'-Phosphoadenylyl sulfate (R00509, EC 2.7.1.25). Catalysed by adenylylsulfate kinase: cysC (JK151_01425).
- Adenylyl sulfate => P1,P4-Bis(5'-adenosyl)tetraphosphate. Adenylyl sulfate + ATP <=> Sulfate + P1,P4-Bis(5'-adenosyl)tetraphosphate (R01618, EC 2.7.7.53). Catalysed by sulfate adenylyltransferase (ADP) / ATP adenylyltransferase: JK151_06790.

Modules complete in this genome:
- De novo purine biosynthesis, PRPP + glutamine => IMP (M00048)
- Adenine ribonucleotide biosynthesis, IMP => ADP,ATP (M00049)
- Guanine ribonucleotide biosynthesis, IMP => GDP,GTP (M00050)
- Deoxyribonucleotide biosynthesis, ADP/GDP/CDP/UDP => dATP/dGTP/dCTP/dUTP (M00053)
- PRPP biosynthesis, ribose-5P => PRPP (M00005)
- Purine degradation, xanthine => urea (M00546)
- Guanine ribonucleotide degradation, GMP => Urate (M00959)
- Adenine ribonucleotide degradation, AMP => Urate (M00958)
